A KEGG organism pathway
Organism: Agrilactobacillus fermenti (Prokaryotes > Bacteria > Bacilli > Agrilactobacillus)
The steps and any description are KEGG's general ones. This genome's genes are matched to them by orthology.
Only part of this genome's gene assignments is listed here.

Reaction sequence 1
(1) 5-(2-Hydroxyethyl)-4-methylthiazole => 4-Methyl-5-(2-phosphooxyethyl)thiazole. ATP + 5-(2-Hydroxyethyl)-4-methylthiazole <=> ADP + 4-Methyl-5-(2-phosphooxyethyl)thiazole (R04448, EC 2.7.1.50). Catalysed by hydroxyethylthiazole kinase: thiM (ACNAN0_04020).
(2) New starting compound: 4-Amino-5-hydroxymethyl-2-methylpyrimidine => 4-Amino-2-methyl-5-(phosphooxymethyl)pyrimidine. ATP + 4-Amino-5-hydroxymethyl-2-methylpyrimidine <=> ADP + 4-Amino-2-methyl-5-(phosphooxymethyl)pyrimidine (R03471, EC 2.7.1.49). Catalysed by hydroxymethylpyrimidine/phosphomethylpyrimidine kinase: thiD (ACNAN0_04025), thiD (ACNAN0_12050).
(3) 4-Amino-2-methyl-5-(phosphooxymethyl)pyrimidine => 4-Amino-5-hydroxymethyl-2-methylpyrimidine diphosphate. ATP + 4-Amino-2-methyl-5-(phosphooxymethyl)pyrimidine <=> ADP + 4-Amino-5-hydroxymethyl-2-methylpyrimidine diphosphate (R04509, EC 2.7.4.7). Catalysed by hydroxymethylpyrimidine/phosphomethylpyrimidine kinase: thiD.
(4) 4-Amino-5-hydroxymethyl-2-methylpyrimidine diphosphate + 4-Methyl-5-(2-phosphooxyethyl)thiazole => Thiamin monophosphate. 4-Amino-5-hydroxymethyl-2-methylpyrimidine diphosphate + 4-Methyl-5-(2-phosphooxyethyl)thiazole <=> Diphosphate + Thiamin monophosphate (R03223, EC 2.5.1.3). Catalysed by thiamine-phosphate pyrophosphorylase: thiE (ACNAN0_02665), thiE (ACNAN0_04030).

Reaction sequence 2 (genes listed for only part of it)
(1) Sulfur-carrier protein => Adenylyl-[sulfur-carrier protein]. Sulfur-carrier protein + ATP <=> Adenylyl-[sulfur-carrier protein] + Diphosphate (R07459, EC 2.7.7.73). Catalysed by sulfur carrier protein ThiS adenylyltransferase: thiF (ACNAN0_02675).
(2) Adenylyl-[sulfur-carrier protein] => Thiocarboxy-[sulfur-carrier protein]. [Enzyme]-S-sulfanylcysteine + Adenylyl-[sulfur-carrier protein] + Reduced acceptor <=> AMP + Thiocarboxy-[sulfur-carrier protein] + [Enzyme]-cysteine + Acceptor (R07461, EC 2.8.1.4). Catalysed by tRNA uracil 4-sulfurtransferase: thiI (ACNAN0_07805).
(3) New starting compound: L-Tyrosine => Iminoglycine. Reaction R10246.
(4) 1-Deoxy-D-xylulose 5-phosphate + Iminoglycine + Thiocarboxy-[sulfur-carrier protein] => 2-[(2R,5Z)-2-Carboxy-4-methylthiazol-5(2H)-ylidene]ethyl phosphate. 1-Deoxy-D-xylulose 5-phosphate + Iminoglycine + Thiocarboxy-[sulfur-carrier protein] <=> 2-[(2R,5Z)-2-Carboxy-4-methylthiazol-5(2H)-ylidene]ethyl phosphate + Sulfur-carrier protein + 2 H2O (R10247, EC 2.8.1.10). Catalysed by thiazole synthase: ACNAN0_02680.
(5) 2-[(2R,5Z)-2-Carboxy-4-methylthiazol-5(2H)-ylidene]ethyl phosphate => 2-(2-Carboxy-4-methylthiazol-5-yl)ethyl phosphate. Reaction R09977.
(6) New starting compound: Aminoimidazole ribotide => 4-Amino-2-methyl-5-(phosphooxymethyl)pyrimidine. Reaction R03472.
(7) 4-Amino-2-methyl-5-(phosphooxymethyl)pyrimidine => 4-Amino-5-hydroxymethyl-2-methylpyrimidine diphosphate. Reaction R04509 (thiD), as in step 3 of reaction sequence 1.
(8) 4-Amino-5-hydroxymethyl-2-methylpyrimidine diphosphate + 2-(2-Carboxy-4-methylthiazol-5-yl)ethyl phosphate => Thiamin monophosphate. 4-Amino-5-hydroxymethyl-2-methylpyrimidine diphosphate + 2-(2-Carboxy-4-methylthiazol-5-yl)ethyl phosphate <=> Thiamin monophosphate + Diphosphate + CO2 (R10712, EC 2.5.1.3). Catalysed by thiamine-phosphate pyrophosphorylase: thiE.
(9) Thiamin monophosphate => Thiamin diphosphate. Reaction R00617.

Further reactions
- Thiamin monophosphate => Thiamine. Thiamin monophosphate + H2O <=> Thiamine + Orthophosphate (R02135, EC 3.1.3.100). Catalysed by ribosome biogenesis GTPase / thiamine phosphate phosphatase: rsgA (ACNAN0_06120).
- Thiamin diphosphate => Thiamin monophosphate. Thiamin diphosphate + H2O <=> Thiamin monophosphate + Orthophosphate (R00615, EC 3.6.1.-). Catalysed by ribosome biogenesis GTPase / thiamine phosphate phosphatase: rsgA.

Name of this pathway: Thiamine metabolism - Agrilactobacillus fermenti
KEGG pathway afk00730
Class: Metabolism > Metabolism of cofactors and vitamins

Modules complete in this genome
- Thiamine salvage pathway, HMP/HET => TMP (M00899)
